Pyruvate oxidation in Fervidibacillus albus MEBiC13591

Genome GCF_026547225.1 (Bacilli); 8 of 10 orthologous groups present.

- AcoB, Pyruvate/2-oxoglutarate/acetoin dehydrogenase complex, dehydrogenase (E1) component, beta subunit (COG0022; EC 1.2.4.1): OE104_RS03865 (WP_275418264.1, 326 aa), OE104_RS07345 (WP_275418927.1, 325 aa)
  N(6)-[(R)-lipoyl]-L-lysyl-[protein] + pyruvate + H(+) = N(6)-[(R)-S(8)-acetyldihydrolipoyl]-L-lysyl-[protein] + CO2
- AceF, Pyruvate/2-oxoglutarate dehydrogenase complex, dihydrolipoamide acyltransferase (E2) component (COG0508; EC 2.3.1.12): OE104_RS03870 (WP_275418265.1, 423 aa), OE104_RS06990 (WP_275418860.1, 415 aa), OE104_RS07340 (WP_275418926.1, 537 aa)
  N(6)-[(R)-dihydrolipoyl]-L-lysyl-[protein] + acetyl-CoA = N(6)-[(R)-S(8)-acetyldihydrolipoyl]-L-lysyl-[protein] + CoA
- PorA, Pyruvate:ferredoxin oxidoreductase or related 2-oxoacid:ferredoxin oxidoreductase, alpha subunit (COG0674; EC 1.2.7.1): OE104_RS05575 (WP_275418589.1, 765 aa)
  2 oxidized [2Fe-2S]-[ferredoxin] + pyruvate + CoA = 2 reduced [2Fe-2S]-[ferredoxin] + acetyl-CoA + CO2 + H(+)
- PorB, Pyruvate:ferredoxin oxidoreductase or related 2-oxoacid:ferredoxin oxidoreductase, beta subunit (COG1013; EC 1.2.7.1): OE104_RS05575 (WP_275418589.1, 765 aa)
  2 oxidized [2Fe-2S]-[ferredoxin] + pyruvate + CoA = 2 reduced [2Fe-2S]-[ferredoxin] + acetyl-CoA + CO2 + H(+)
- PorG, Pyruvate:ferredoxin oxidoreductase or related 2-oxoacid:ferredoxin oxidoreductase, gamma subunit (COG1014; EC 1.2.7.1): OE104_RS05580 (WP_275418590.1, 337 aa)
  2 oxidized [2Fe-2S]-[ferredoxin] + pyruvate + CoA = 2 reduced [2Fe-2S]-[ferredoxin] + acetyl-CoA + CO2 + H(+)
- AcoA, TPP-dependent pyruvate or acetoin dehydrogenase subunit alpha (COG1071; EC 1.2.4.1): OE104_RS03860 (WP_275419053.1, 330 aa), OE104_RS07350 (WP_275418928.1, 370 aa)
  N(6)-[(R)-lipoyl]-L-lysyl-[protein] + pyruvate + H(+) = N(6)-[(R)-S(8)-acetyldihydrolipoyl]-L-lysyl-[protein] + CO2
- PorD, Pyruvate:ferredoxin oxidoreductase or related 2-oxoacid:ferredoxin oxidoreductase, delta subunit (COG1144; EC 1.2.7.1): OE104_RS05580 (WP_275418590.1, 337 aa)
  2 oxidized [2Fe-2S]-[ferredoxin] + pyruvate + CoA = 2 reduced [2Fe-2S]-[ferredoxin] + acetyl-CoA + CO2 + H(+)
- PflD, Pyruvate-formate lyase (COG1882; EC 2.3.1.54): OE104_RS10410 (WP_275416790.1, 742 aa)
  formate + acetyl-CoA = pyruvate + CoA
Not found in this genome: AceE (COG2609), PDC1 (COG3961)
